PpGpp biosynthesis in Conservatibacter flavescens

Class: Purine metabolism. Proteins placed by automatic annotation (unreviewed entries).

Sub-pathway: ppGpp from GDP
Step 1 of 1: guanosine-3',5'-bis(diphosphate) 3'-diphosphatase (EC 3.1.7.2). Genes: CVP05_09220 (A0A2M8S0N4)
  guanosine 3',5'-bis(diphosphate) + H2O = GDP + diphosphate + H(+) [RHEA:14253]
